# Autophagy - animal - Paralichthys olivaceus (Japanese flounder)
KEGG pathway pov04140
Organism: Paralichthys olivaceus (Japanese flounder) (Eukaryotes > Animals > Fishes > other Teleostei)
Derived from the reference map by orthology, which does not show that the pathway is active here.
Class: Cellular Processes > Transport and catabolism

Autophagy (or macroautophagy) is a cellular catabolic pathway involving in protein degradation, organelle turnover, and non-selective breakdown of cytoplasmic components, which is evolutionarily conserved among eukaryotes and exquisitely regulated. This progress initiates with production of the autophagosome, a double-membrane intracellular structure of reticular origin that engulfs cytoplasmic contents and ultimately fuses with lysosomes for cargo degradation. Autophagy is regulated in response to extra- or intracellular stress and signals such as starvation, growth factor deprivation and ER stress. Constitutive level of autophagy plays an important role in cellular homeostasis and maintains quality control of essential cellular components.

## Interactions and regulation (reference wiring, genes placed by orthology)
Key: -> activation, -| inhibition, => induced expression, =| repressed expression, --- binding, -+- dissociation, ..> indirect effect, -/- lost interaction, ... state change.
the complex of igf1ra/igf1rb + insb/ins/109645588 [INS] -> irs2b group (irs2b, irs4b, 109628480 [IRS1], 109634880 [IRS1], 109640930 [IRS2])
the complex of igf1ra/igf1rb + insb/ins/109645588 [INS] -> hrasa group (hrasa, kras, mrasa, rras2, zgc:55558) (indirect effect)
irs2b group -> pik3cd group (pik3cd, pik3cb, pik3r1, pik3r2, pik3r3b, 109639237 [PIK3CA_B_D], 109640251 [PIK3CA_B_D], 109642929 [PIK3CA_B_D], 109636617 [PIK3R1_2_3], 109646274 [PIK3R1_2_3])
pik3cd group -> Phosphatidylinositol-3,4,5-trisphosphate (phosphorylation)
Phosphatidylinositol-3,4,5-trisphosphate -> pdpk1b
pdpk1b -> akt1 group (akt1, akt3a, akt2, akt3b, 109642071 [AKT]) (phosphorylation)
akt1 group -| the complex of tsc2/109627588 [TSC2] + tsc1b/tsc1a (phosphorylation)
the complex of tsc2/109627588 [TSC2] + tsc1b/tsc1a -| rhebl1/rheb
rhebl1/rheb -> the complex of rptor + deptor/109645832 [DEPTOR] + mtor + akt1s1 + mlst8
the complex of rptor + deptor/109645832 [DEPTOR] + mtor + akt1s1 + mlst8 -> igbp1; rps6kb1a/rps6kb1b/109627373 [RPS6KB]
the complex of rptor + deptor/109645832 [DEPTOR] + mtor + akt1s1 + mlst8 -| ulk1b/ulk1a/ulk2; atg13 (phosphorylation)
rps6kb1a/rps6kb1b/109627373 [RPS6KB] -| irs2b group (indirect effect)
igbp1 -> ppp2cab/109643848 [PPP2C]
ppp2cab/109643848 [PPP2C] -| ulk1b/ulk1a/ulk2 (dephosphorylation)
ulk1b/ulk1a/ulk2 -> atg2b/atg2a; rb1cc1; atg13; becn1; smcr8a/smcr8b (phosphorylation)
ulk1b/ulk1a/ulk2 -> atg14
ulk1b/ulk1a/ulk2 --- atg101
atg13 -> atg9a/atg9b/109637645 [ATG9]; atg14; vmp1/109628416 [VMP1]
atg13 --- rb1cc1; atg101
rb1cc1 -> atg16l1/109647251 [ATG16L2]
vmp1/109628416 [VMP1] -> becn1
becn1 -> nrbf2b; pik3c3
nrbf2b -> pik3c3
pik3c3 -> 1-Phosphatidyl-D-myo-inositol (phosphorylation)
atg14 -> nrbf2b
atg14 --- becn1
atg2b/atg2a --- wipi1 group (wipi1, wipi2, wdr45b, wdr45)
wipi1 group -> atg16l1/109647251 [ATG16L2]
hrasa group -> pdpk1b (indirect effect)
hrasa group -> raf1a
raf1a -> map2k1/map2k2a (phosphorylation)
map2k1/map2k2a -> mapk3/mapk1 (phosphorylation)
mapk3/mapk1 -> the complex of tsc2/109627588 [TSC2] + tsc1b/tsc1a (phosphorylation)
pten/ptenb -| Phosphatidylinositol-3,4,5-trisphosphate (dephosphorylation)
deptor/109645832 [DEPTOR] -| mtor
the complex of tbk1 + tank -> smcr8a/smcr8b (phosphorylation)
the complex of c9orf72 + wdr41 + smcr8a/smcr8b -> rab8a group (rab8a, rab42a, rab39bb, 109644187 [RAB8A], 109635823 [RAB39B])
rab8a group --- GDP
rab8a group --- GTP
rab8a group -> sqstm1
109645353 [RAB1A] -> c9orf72
c9orf72 --- ulk1b/ulk1a/ulk2; atg13; rb1cc1
hif1aa/hif1al -> ddit4/109635707 [DDIT4]; bnip4/109626224 [BNIP3] (indirect effect)
bnip4/109626224 [BNIP3] -| rhebl1/rheb; the complex of bcl2b + bcl2l1/109645834 [BCL2L1]
the complex of bcl2b + bcl2l1/109645834 [BCL2L1] -| becn1
ddit4/109635707 [DDIT4] -> the complex of tsc2/109627588 [TSC2] + tsc1b/tsc1a
prkcda -> mapk10 group (mapk10, mapk9, mapk8b, mapk8a)
mapk10 group -| the complex of bcl2b + bcl2l1/109645834 [BCL2L1] (phosphorylation)
the complex of rraga + rragca -> the complex of rptor + deptor/109645832 [DEPTOR] + mtor + akt1s1 + mlst8
mlst8 --- mtor
stk11 -> prkaa2/prkaa1 (phosphorylation)
prkaa2/prkaa1 -> the complex of tsc2/109627588 [TSC2] + tsc1b/tsc1a (phosphorylation)
prkaa2/prkaa1 -| rptor (phosphorylation)
rptor --- mtor
109626564 [CAMKK2] -> prkaa2/prkaa1 (phosphorylation)
map3k7/109628158 [MAP3K7] -> prkaa2/prkaa1 (phosphorylation)
prkacba group (prkacba, prkacab, prkacaa, prkacbb) -| prkaa2/prkaa1; ulk1b/ulk1a/ulk2; atg13; gabarapb group (gabarapb, gabarapl2, map1lc3cl, map1lc3b, map1lc3a, 109633346 [GABARAP]) (phosphorylation)
prkacba group -> akt1s1 (phosphorylation)
akt1s1 -| mtor; rptor
itpr1a/itpr1b -| becn1
traf6 -> ulk1b/ulk1a/ulk2 (ubiquitination)
tp53inp2b/109625047 [TP53INP2] -> vmp1/109628416 [VMP1]; gabarapb group
stx17 -> atg14
supt20h -> atg9a/atg9b/109637645 [ATG9]
sh3glb1a/109644413 [SH3GLB1] -> uvrag; atg9a/atg9b/109637645 [ATG9]
uvrag -| atg14 (indirect effect)
uvrag -> rubcn; becn1
rubcn -| pik3c3 (indirect effect)
ern1/ern2 -> mapk10 group (indirect effect)
eif2ak3 -> eif2s1b (phosphorylation)
eif2ak4 -> eif2s1b (phosphorylation)
dapk2b group (dapk2b, dapk3, dapk2a, 109642198 [DAPK], 109644057 [DAPK]) -> becn1 (phosphorylation)
badb -| the complex of bcl2b + bcl2l1/109645834 [BCL2L1]
hmgb1b/hmgb1a -> becn1
pik3r4 -> pik3c3
mtmr4/mtmr3 -| 1-Phosphatidyl-1D-myo-inositol 3-phosphate (dephosphorylation)
1-Phosphatidyl-1D-myo-inositol 3-phosphate -> wipi1 group; zfyve1/109628161 [ZFYVE1]/109634629 [ZFYVE1]
mtmr14 -| 1-Phosphatidyl-1D-myo-inositol 3-phosphate (dephosphorylation)
atg7 -> atg12; gabarapb group
atg12 --- atg5
atg10 -> atg12
atg16l1/109647251 [ATG16L2] --- the complex of atg5 + atg12
rab33ba/109627540 [RAB33B]/109637988 [RAB33B] -> atg16l1/109647251 [ATG16L2]
the complex of atg12 + atg5 + atg16l1/109647251 [ATG16L2] -> atg3
the complex of atg12 + atg5 + atg16l1/109647251 [ATG16L2] -> gabarapb group (indirect effect)
atg3 -> gabarapb group
atg4b group (atg4b, atg4da, atg4c, 109646325 [ATG4]) -> gabarapb group
cflar -| atg3
Phosphatidylethanolamine --- gabarapb group
gabarapb group --- sqstm1 group (sqstm1, nbr1b, nbr1a, optn, calcoco2, tax1bp1a, tax1bp1b, wdfy3)
sqstm1 group --- uba52/rps27a
stx17 --- snap29
snap29 --- vamp8/109626262 [VAMP8]
ykt6 --- snap29
snap29 --- stx7l
gabarapb group --- epg5; plekhm1/109647671 [PLEKHM1]; vps11 group (vps11, vps16, vps18, vps33a, vps39, vps41); birc6; gorasp2 group (gorasp2, gorasp1a, 109629853 [GORASP], 109646129 [GORASP])
epg5 --- rab7a/109629150 [RAB7A]/109629311 [RAB7A]
gorasp2 group --- lamp1a/lamp2/lamp1b
vps11 group --- rab7a/109629150 [RAB7A]/109629311 [RAB7A]
plekhm1/109647671 [PLEKHM1] --- rab7a/109629150 [RAB7A]/109629311 [RAB7A]

## Genes
dapk2b (109623958): death-associated protein kinase 2 isoform X1 [K08803; EC 2.7.11.1]
map1lc3cl (109624011): microtubule-associated proteins 1A/1B light chain 3C-like [K10435]
map2k1 (109624327): dual specificity mitogen-activated protein kinase kinase 1 [K04368; EC 2.7.12.2]
kras (109624348): GTPase KRas isoform X1 [K07827]
igf1ra (109624556): insulin-like growth factor 1 receptor [K05087; EC 2.7.10.1]
insb (109624754): insulin [K04526]
lamp1a (109624819): lysosome-associated membrane glycoprotein 1 [K06528]
109625047: tumor protein p53-inducible nuclear protein 2 [K21247]
igf1rb (109625052): insulin-like growth factor 1 receptor [K05087; EC 2.7.10.1]
lamp2 (109625132): lysosome-associated membrane glycoprotein 2 isoform X1 [K06528]
ctsba (109625184): cathepsin B-like [K01363; EC 3.4.22.1]
cts12 (109625383): cathepsin L1-like [K01365; EC 3.4.22.15]
rab8a (109625591): ras-related protein Rab-8A [K07901]
map2k2a (109625750): dual specificity mitogen-activated protein kinase kinase 2 isoform X1 [K04369; EC 2.7.12.2]
rubcn (109625757): run domain Beclin-1-interacting and cysteine-rich domain-containing protein [K19330]
atg4b (109625775): cysteine protease ATG4B isoform X1 [K08342; EC 3.4.22.-]
prkacba (109625861): cAMP-dependent protein kinase catalytic subunit beta isoform X1 [K04345; EC 2.7.11.11]
prkaa2 (109625889): 5'-AMP-activated protein kinase catalytic subunit alpha-2 [K07198; EC 2.7.11.31]
wdr41 (109625959): WD repeat-containing protein 41 [K23610]
109626224: BCL2/adenovirus E1B 19 kDa protein-interacting protein 3-like [K15464]
109626262: vesicle-associated membrane protein 8-like isoform X1 [K08512]
pik3r1 (109626360): phosphatidylinositol 3-kinase regulatory subunit alpha isoform X1 [K02649]
ulk1b (109626411): serine/threonine-protein kinase ULK1 isoform X1 [K21357; EC 2.7.11.1]
mapk10 (109626434): mitogen-activated protein kinase 10 [K04440; EC 2.7.11.24]
prkaa1 (109626467): 5'-AMP-activated protein kinase catalytic subunit alpha-1 [K07198; EC 2.7.11.31]
mapk9 (109626552): mitogen-activated protein kinase 9-like [K04440; EC 2.7.11.24]
109626564: calcium/calmodulin-dependent protein kinase kinase 2-like [K07359; EC 2.7.11.17]
ddit4 (109626629): DNA damage-inducible transcript 4 protein [K08270]
wipi1 (109626866): WD repeat domain phosphoinositide-interacting protein 1 [K17908]
mapk8b (109626878): mitogen-activated protein kinase 8 isoform X1 [K04440; EC 2.7.11.24]
pdpk1b (109626882): 3-phosphoinositide-dependent protein kinase 1 isoform X1 [K06276; EC 2.7.11.1]
igbp1 (109626886): immunoglobulin-binding protein 1 [K17606]
becn1 (109626940): beclin-1 [K08334]
mlst8 (109627007): target of rapamycin complex subunit LST8 [K08266]
wdr45b (109627110): WD repeat domain phosphoinositide-interacting protein 3 [K22991]
nrbf2b (109627181): nuclear receptor-binding factor 2 [K21246]
rptor (109627313): regulatory-associated protein of mTOR [K07204]
tsc2 (109627333): tuberous sclerosis 2 [K07207]
109627373: ribosomal protein S6 kinase beta-2-like [K04688; EC 2.7.11.1]
rab33ba (109627529): ras-related protein Rab-33B [K07920]
109627540: ras-related protein Rab-33B-like [K07920]
109627588: tuberous sclerosis 2 [K07207]
atg4da (109627598): cysteine protease ATG4D [K08342; EC 3.4.22.-]
prkacab (109627640): cAMP-dependent protein kinase catalytic subunit alpha [K04345; EC 2.7.11.11]
c9orf72 (109627770): protein C9orf72 homolog [K23609]
atg2b (109628034): autophagy-related protein 2 homolog B isoform X1 [K17906]
hif1aa (109628061): hypoxia-inducible factor 1-alpha [K08268]
akt1 (109628065): RAC-alpha serine/threonine-protein kinase isoform X1 [K04456; EC 2.7.11.1]
eif2ak4 (109628135): eIF-2-alpha kinase GCN2 [K16196; EC 2.7.11.1]
109628158: mitogen-activated protein kinase kinase kinase 7-like isoform X1 [K04427; EC 2.7.11.25]
109628161: zinc finger FYVE domain-containing protein 1-like [K17603]
rraga (109628282): Ras-related GTP-binding protein A/B [K16185]
109628416: vacuole membrane protein 1 [K21248]
109628480: insulin receptor substrate 1 [K16172]
rps6kb1a (109628582): ribosomal protein S6 kinase beta-1 isoform X1 [K04688; EC 2.7.11.1]
atg101 (109628619): autophagy-related protein 101 [K19730]
mtmr4 (109628631): myotubularin-related protein 4 isoform X1 [K18082; EC 3.1.3.48, 3.1.3.64, 3.1.3.95]
ppp2cab (109628717): serine/threonine-protein phosphatase 2A catalytic subunit alpha isoform [K04382; EC 3.1.3.16]
uvrag (109628753): UV radiation resistance-associated gene protein [K21249]
vps11 (109628754): vacuolar protein sorting-associated protein 11 homolog [K20179]
itpr1a (109628963): inositol 1,4,5-triphosphate receptor type 1 [K04958]
itpr1b (109628992): inositol 1,4,5-triphosphate receptor type 1 [K04958]
mtmr14 (109629009): myotubularin-related protein 14 [K18086; EC 3.1.3.64, 3.1.3.95]
109629150: ras-related protein rab7-like [K07897; EC 3.6.5.2]
rab7a (109629191): ras-related protein rab7 [K07897; EC 3.6.5.2]
prkcda (109629305): protein kinase C delta type [K06068; EC 2.7.11.13]
109629311: ras-related protein rab7-like [K07897; EC 3.6.5.2]
rhebl1 (109629335): Ras homolog enriched in brain [K07208]
vps41 (109629812): vacuolar protein sorting-associated protein 41 homolog [K20184]
sh3glb1a (109629836): endophilin-B1-like [K11248]
109629853: Golgi reassembly-stacking protein [K26797]
hmgb1b (109630344): high mobility group-T protein-like [K10802]
pik3cd (109630509): phosphatidylinositol 4,5-bisphosphate 3-kinase catalytic subunit delta isoform isoform X1 [K00922; EC 2.7.1.153]
mtor (109630582): serine/threonine-protein kinase mTOR [K07203; EC 2.7.11.1]
mtor (109630754): serine/threonine-protein kinase mTOR [K07203; EC 2.7.11.1]
bcl2l1 (109630859): bcl-2-like protein 1 isoform X1 [K04570]
akt3a (109630907): RAC-gamma serine/threonine-protein kinase [K04456; EC 2.7.11.1]
cflar (109631097): CASP8 and FADD-like apoptosis regulator isoform X1 [K04724]
tank (109631187): TRAF family member-associated NF-kappa-B activator [K12650]
gorasp2 (109631296): Golgi reassembly-stacking protein 2 [K26797]
lamp1b (109631360): lysosome-associated membrane glycoprotein 1-like [K06528]
irs2b (109631417): insulin receptor substrate 2 [K07187]
tax1bp1a (109631738): tax1-binding protein 1 homolog A-like isoform X1 [K21347]
rab42a (109631906): ras-related protein Rab-39B-like [K07925]
deptor (109632222): DEP domain-containing mTOR-interacting protein isoform X1 [K20402]
birc6 (109632450): baculoviral IAP repeat-containing protein 6 isoform X1 [K10586; EC 2.3.2.23]
zfyve1 (109632479): zinc finger FYVE domain-containing protein 1-like [K17603]
stx7l (109632497): syntaxin-7-like [K08488]
map3k7 (109632517): mitogen-activated protein kinase kinase kinase 7 isoform X1 [K04427; EC 2.7.11.25]
vps18 (109632548): vacuolar protein sorting-associated protein 18 homolog [K20181]
optn (109632939): optineurin [K19946]
mapk8a (109633007): mitogen-activated protein kinase 8-like isoform X1 [K04440; EC 2.7.11.24]
109633346: gamma-aminobutyric acid receptor-associated protein-like 1 [K08341]
atg12 (109633349): ubiquitin-like protein ATG12 [K08336]
tax1bp1b (109633399): tax1-binding protein 1 homolog B-like [K21347]
stx17 (109633432): syntaxin-17 [K08491]
rragca (109633455): ras-related GTP-binding protein C [K16186]
atg5 (109633537): autophagy protein 5 isoform X1 [K08339]
ulk1a (109633574): serine/threonine-protein kinase ULK1-like isoform X1 [K21357; EC 2.7.11.1]
vps33a (109633578): vacuolar protein sorting-associated protein 33A [K20182]
bnip4 (109633760): BCL2/adenovirus E1B 19 kDa protein-interacting protein 3 [K15464]
mtmr3 (109633793): myotubularin-related protein 3 isoform X1 [K18082; EC 3.1.3.48, 3.1.3.64, 3.1.3.95]
vamp8 (109633876): vesicle-associated membrane protein 8-like [K08512]
prkacaa (109634223): cAMP-dependent protein kinase catalytic subunit alpha isoform X1 [K04345; EC 2.7.11.11]
akt1s1 (109634335): proline-rich AKT1 substrate 1 [K16184]
pik3cb (109634439): phosphatidylinositol 4,5-bisphosphate 3-kinase catalytic subunit beta isoform [K00922; EC 2.7.1.153]
akt2 (109634602): RAC-beta serine/threonine-protein kinase [K04456; EC 2.7.11.1]
vmp1 (109634617): vacuole membrane protein 1 [K21248]
109634629: zinc finger FYVE domain-containing protein 1-like [K17603]
pten (109634811): phosphatidylinositol 3,4,5-trisphosphate 3-phosphatase and dual-specificity protein phosphatase PTEN isoform X1 [K01110; EC 3.1.3.16, 3.1.3.48, 3.1.3.67]
pik3c3 (109634829): phosphatidylinositol 3-kinase catalytic subunit type 3 [K00914; EC 2.7.1.137]
badb (109634873): bcl2-associated agonist of cell death [K02158]
109634880: insulin receptor substrate 1 [K16172]
gabarapb (109634940): gamma-aminobutyric acid receptor-associated protein [K08341]
raf1a (109635227): RAF proto-oncogene serine/threonine-protein kinase isoform X1 [K04366; EC 2.7.11.1]
tp53inp2b (109635228): tumor protein p53-inducible nuclear protein 2 isoform X1 [K21247]
atg7 (109635382): ubiquitin-like modifier-activating enzyme ATG7 [K08337]
109635707: DNA-damage-inducible transcript 4 [K08270]
hmgb1a (109635786): high mobility group-T protein-like [K10802]
109635823: ras-related protein Rab-39B-like [K07925]
eif2s1b (109636059): eukaryotic translation initiation factor 2 subunit 1 [K03237]
ctsbb (109636207): cathepsin B-like [K01363; EC 3.4.22.1]
vps39 (109636447): vam6/Vps39-like protein isoform X1 [K20183]
atg9a (109636495): autophagy-related protein 9A isoform X1 [K17907]
atg4c (109636526): cysteine protease ATG4C [K08342; EC 3.4.22.-]
109636617: phosphatidylinositol 3-kinase regulatory subunit gamma-like [K02649]
uba52 (109636628): ubiquitin-60S ribosomal protein L40 [K02927]
rras2 (109636876): ras-related protein R-Ras2 [K07830]
snap29 (109636934): synaptosomal-associated protein 29 [K08509]
rheb (109637062): GTP-binding protein Rheb [K07208]
ykt6 (109637067): synaptobrevin homolog YKT6 [K08516]
traf6 (109637261): TNF receptor-associated factor 6 [K03175; EC 2.3.2.27]
109637645: autophagy-related protein 9A-like [K17907]
atg10 (109637961): ubiquitin-like-conjugating enzyme ATG10 isoform X1 [K17888]
109637988: ras-related protein Rab-33B-like isoform X1 [K07920]
epg5 (109638172): ectopic P granules protein 5 homolog [K23883]
pik3r2 (109638609): phosphatidylinositol 3-kinase regulatory subunit beta-like [K02649]
ern1 (109638731): serine/threonine-protein kinase/endoribonuclease IRE1 [K08852; EC 2.7.11.1, 3.1.26.-]
atg9b (109638861): autophagy-related protein 9A-like [K17907]
hrasa (109638968): GTPase HRas [K02833]
atg3 (109639016): ubiquitin-like-conjugating enzyme ATG3 isoform X1 [K08343]
atg2a (109639037): autophagy-related protein 2 homolog A [K17906]
109639237: phosphatidylinositol 4,5-bisphosphate 3-kinase catalytic subunit alpha isoform [K00922; EC 2.7.1.153]
ern2 (109639250): serine/threonine-protein kinase/endoribonuclease IRE1-like [K08852; EC 2.7.11.1, 3.1.26.-]
mapk3 (109639504): mitogen-activated protein kinase 1-like [K04371; EC 2.7.11.24]
atg13 (109640085): autophagy-related protein 13 isoform X1 [K08331]
ulk2 (109640138): serine/threonine-protein kinase ULK2 [K08269; EC 2.7.11.1]
hif1al (109640140): hypoxia-inducible factor 1-alpha-like [K08268]
109640251: phosphatidylinositol 4,5-bisphosphate 3-kinase catalytic subunit alpha isoform-like [K00922; EC 2.7.1.153]
bcl2b (109640281): apoptosis regulator Bcl-2 [K02161]
tsc1b (109640306): hamartin isoform X1 [K07206]
wipi1 (109640360): LOW QUALITY PROTEIN: WD repeat domain phosphoinositide-interacting protein 1-like [K17908]
nbr1b (109640387): next to BRCA1 gene 1 protein-like [K17987]
gorasp1a (109640571): Golgi reassembly-stacking protein [K26797]
mapk1 (109640677): mitogen-activated protein kinase 1 [K04371; EC 2.7.11.24]
map1lc3b (109640735): microtubule-associated proteins 1A/1B light chain 3B [K10435]
109640930: insulin receptor substrate 2 [K07187]
atg16l1 (109641181): autophagy-related protein 16-1 isoform X1 [K17890]
sqstm1 (109641427): sequestosome-1 isoform X1 [K14381]
zgc:55558 (109641467): GTPase HRas-like [K07827]
smcr8a (109641511): Smith-Magenis syndrome chromosomal region candidate gene 8 protein [K23611]
eif2ak3 (109641514): eukaryotic translation initiation factor 2-alpha kinase 3 [K08860; EC 2.7.11.1]
akt3b (109641589): RAC-gamma serine/threonine-protein kinase-like [K04456; EC 2.7.11.1]
gabarapl2 (109641639): gamma-aminobutyric acid receptor-associated protein-like 2 [K08341]
irs4b (109641748): insulin receptor substrate 2 [K07187]
map1lc3a (109641754): microtubule-associated proteins 1A/1B light chain 3A [K10435]
wdr45 (109641834): WD repeat domain phosphoinositide-interacting protein 4 [K22991]
rps27a (109641991): ubiquitin-40S ribosomal protein S27a [K02977]
wipi2 (109641999): WD repeat domain phosphoinositide-interacting protein 2 isoform X1 [K17908]
109642071: RAC-beta serine/threonine-protein kinase-like [K04456; EC 2.7.11.1]
plekhm1 (109642112): putative pleckstrin homology domain-containing family M member 1P [K23282]
smcr8b (109642173): Smith-Magenis syndrome chromosomal region candidate gene 8 protein-like [K23611]
109642198: death-associated protein kinase 3-like [K08803; EC 2.7.11.1]
prkacbb (109642250): cAMP-dependent protein kinase catalytic subunit beta isoform X1 [K04345; EC 2.7.11.11]
mrasa (109642367): ras-related protein M-Ras [K07831]
pik3r3b (109642569): phosphatidylinositol 3-kinase regulatory subunit gamma [K02649]
vps16 (109642801): vacuolar protein sorting-associated protein 16 homolog isoform X1 [K20180]
109642929: phosphatidylinositol 4,5-bisphosphate 3-kinase catalytic subunit alpha isoform-like [K00922; EC 2.7.1.153]
supt20h (109643090): transcription factor SPT20 homolog isoform X1 [K21245]
dapk3 (109643180): death-associated protein kinase 3 [K08803; EC 2.7.11.1]
rps6kb1b (109643323): ribosomal protein S6 kinase beta-1-like [K04688; EC 2.7.11.1]
napsa (109643581): cathepsin D-like [K01379; EC 3.4.23.5]
ins (109643669): insulin [K04526]
109643848: serine/threonine-protein phosphatase 2A catalytic subunit alpha isoform-like [K04382; EC 3.1.3.16]
dapk2a (109644029): death-associated protein kinase 3-like [K08803; EC 2.7.11.1]
109644057: death-associated protein kinase 1-like [K08803; EC 2.7.11.1]
ctsla (109644058): cathepsin L1 [K01365; EC 3.4.22.15]
109644118: cathepsin L1-like [K01365; EC 3.4.22.15]
109644187: ras-related protein Rab-8A-like [K07901]
109644413: endophilin-B1-like [K11248]
rb1cc1 (109644778): RB1-inducible coiled-coil protein 1 [K17589]
ptenb (109644901): phosphatidylinositol-3,4,5-trisphosphate 3-phosphatase and dual-specificity protein phosphatase PTEN [K01110; EC 3.1.3.16, 3.1.3.48, 3.1.3.67]
stk11 (109645115): serine/threonine-protein kinase STK11 isoform X1 [K07298; EC 2.7.11.1]
rab39bb (109645189): ras-related protein Rab-39B isoform X1 [K07925]
wdfy3 (109645242): WD repeat and FYVE domain-containing protein 3-like [K22262]
tbk1 (109645317): serine/threonine-protein kinase TBK1 [K05410; EC 2.7.11.10]
109645353: ras-related protein ORAB-1 [K07874]
109645588: insulin [K04526]
tsc1a (109645786): tuberous sclerosis 1 [K07206]
109645832: DEP domain-containing mTOR-interacting protein-like [K20402]
109645834: bcl-2-like protein 1 [K04570]
calcoco2 (109646089): calcium-binding and coiled-coil domain-containing protein 2-like isoform X1 [K21348]
109646129: Golgi reassembly-stacking protein [K26797]
109646274: phosphatidylinositol 3-kinase regulatory subunit gamma-like isoform X1 [K02649]
109646325: cysteine protease ATG4D-like [K08342; EC 3.4.22.-]
nbr1a (109646615): next to BRCA1 gene 1 protein-like [K17987]
pik3r4 (109647008): phosphoinositide 3-kinase regulatory subunit 4 [K08333; EC 2.7.11.1]
109647251: autophagy-related protein 16-2-like [K20868]
109647671: pleckstrin homology domain-containing family M member 1-like [K23282]
109647905: cathepsin D-like [K01379; EC 3.4.23.5]
ctsd (109648166): cathepsin D [K01379; EC 3.4.23.5]
atg14 (109648203): beclin 1-associated autophagy-related key regulator [K17889]

## Compounds on the reference map, across all species
GDP; GTP; Phosphatidylethanolamine; 1-Phosphatidyl-D-myo-inositol; 1-Phosphatidyl-1D-myo-inositol 3-phosphate; Phosphatidylinositol-3,4,5-trisphosphate

## Related pathways
MAPK signaling pathway; Protein processing in endoplasmic reticulum; Lysosome; mTOR signaling pathway; Insulin signaling pathway
